Pathway: Pentose and glucuronate interconversions - Phytohabitans suffuscus
KEGG pathway psuu00040
Organism: Phytohabitans suffuscus (Prokaryotes > Bacteria > Actinomycetota > Phytohabitans)
Derived from the reference map by orthology, which does not show that the pathway is active here.
Class: Metabolism > Carbohydrate metabolism

## Glucuronate degradation, glucuronate => pyruvate + glyceraldehyde-3P (module M00061, complete in this genome)
1) D-Glucuronate <=> D-Fructuronate (R01482, EC 5.3.1.12). Catalysed by glucuronate isomerase: uxaC (Psuf_028850).
2) D-Fructuronate <=> D-Mannonate. D-Mannonate + NAD+ <=> D-Fructuronate + NADH + H+ (R02454, EC 1.1.1.57). Catalysed by fructuronate reductase: Psuf_028830.
3) D-Mannonate <=> 2-Dehydro-3-deoxy-D-gluconate. D-Mannonate <=> 2-Dehydro-3-deoxy-D-gluconate + H2O (R05606, EC 4.2.1.8). Catalysed by mannonate dehydratase: Psuf_056490, Psuf_008620.
4) 2-Dehydro-3-deoxy-D-gluconate <=> 2-Dehydro-3-deoxy-6-phospho-D-gluconate. ATP + 2-Dehydro-3-deoxy-D-gluconate <=> ADP + 2-Dehydro-3-deoxy-6-phospho-D-gluconate (R01541, EC 2.7.1.45). Catalysed by 2-dehydro-3-deoxygluconokinase: Psuf_013740, Psuf_022620.
5) 2-Dehydro-3-deoxy-6-phospho-D-gluconate <=> Pyruvate + D-Glyceraldehyde 3-phosphate. 2-Dehydro-3-deoxy-6-phospho-D-gluconate <=> D-Glyceraldehyde 3-phosphate + Pyruvate (R05605, EC 4.1.2.14). Catalysed by 2-dehydro-3-deoxyphosphogluconate aldolase / (4S)-4-hydroxy-2-oxoglutarate aldolase: Psuf_013750, Psuf_022630.

## Further reactions
UDP-glucose <=> UDP-glucuronate. UDP-glucose + H2O + 2 NAD+ <=> UDP-glucuronate + 2 NADH + 2 H+ (R00286, EC 1.1.1.22). Catalysed by UDPglucose 6-dehydrogenase: Psuf_086890, Psuf_024190.
Xylitol <=> D-Xylulose. Xylitol + NAD+ <=> D-Xylulose + NADH + H+ (R01896, EC 1.1.1.14). Catalysed by L-iditol 2-dehydrogenase: Psuf_034920.
D-Xylulose <=> D-Xylulose 5-phosphate. ATP + D-Xylulose <=> ADP + D-Xylulose 5-phosphate (R01639, EC 2.7.1.17). Catalysed by xylulokinase: xylB (Psuf_045580), Psuf_059940.
Pectin => Pectate. Pectin + n H2O <=> n Methanol + Pectate (R02362, EC 3.1.1.11). Catalysed by pectinesterase: Psuf_055360.
D-Glucose 1-phosphate => UDP-glucose. UTP + D-Glucose 1-phosphate <=> Diphosphate + UDP-glucose (R00289, EC 2.7.7.9). Catalysed by UTP--glucose-1-phosphate uridylyltransferase: Psuf_026750.
D-Galacturonate <=> D-Tagaturonate (R01983, EC 5.3.1.12). Catalysed by glucuronate isomerase: uxaC.
L-Xylulose <=> L-Xylulose 1-phosphate. ATP + L-Xylulose <=> ADP + L-Xylulose 1-phosphate (R01902, EC 2.7.1.5). Catalysed by rhamnulokinase: Psuf_052980.
L-Xylulose <=> L-Lyxose (R01906, EC 5.3.1.-). Catalysed by L-rhamnose isomerase / sugar isomerase: rhaA (Psuf_053010).
2-Dehydro-3-deoxy-D-xylonate => 2,5-Dioxopentanoate. 2-Dehydro-3-deoxy-D-xylonate <=> 2,5-Dioxopentanoate + H2O (R09186, EC 4.2.1.141). Catalysed by 2-dehydro-3-deoxy-D-arabinonate dehydratase: Psuf_084850.
2,5-Dioxopentanoate => 2-Oxoglutarate. 2,5-Dioxopentanoate + NAD+ + H2O <=> 2-Oxoglutarate + NADH + H+ (R11768, EC 1.2.1.-). Catalysed by alpha-ketoglutaric semialdehyde dehydrogenase: Psuf_072140, Psuf_084840, Psuf_094040.
D-Xylose <=> D-Xylulose (R01432, EC 5.3.1.5). Catalysed by xylose isomerase: Psuf_093640, xylA (Psuf_045570).
Xylitol => D-Xylose. Xylitol + Oxygen <=> D-Xylose + Hydrogen peroxide (R07152, EC 1.1.3.41). Catalysed by alditol oxidase: xyoA (Psuf_050580).
Pectate => 4-(4-Deoxy-alpha-D-gluc-4-enuronosyl)-D-galacturonate. Pectate <=> 4-(4-Deoxy-alpha-D-gluc-4-enuronosyl)-D-galacturonate + Pectate (R02361, EC 4.2.2.2). Catalysed by pectate lyase: Psuf_035190, Psuf_048260, Psuf_048270, Psuf_051090, Psuf_055710, Psuf_078280, Psuf_028780, Psuf_028790, Psuf_028800, pel (Psuf_028810); pectate lyase: Psuf_078150.
2-Dehydro-3-deoxy-D-gluconate <=> (4S)-4,6-Dihydroxy-2,5-dioxohexanoate. 2-Dehydro-3-deoxy-D-gluconate + NAD+ <=> (4S)-4,6-Dihydroxy-2,5-dioxohexanoate + NADH + H+ (R01542, EC 1.1.1.127). Catalysed by 2-dehydro-3-deoxy-D-gluconate 5-dehydrogenase: kduD_1 (Psuf_005700).
D-Ribulose 5-phosphate <=> D-Xylulose 5-phosphate (R01529, EC 5.1.3.1). Catalysed by ribulose-phosphate 3-epimerase: rpe (Psuf_064010).
D-Ribulose <=> D-Ribulose 5-phosphate. ATP + D-Ribulose <=> ADP + D-Ribulose 5-phosphate (R01526, EC 2.7.1.16). Catalysed by L-ribulokinase: araB (Psuf_050880).
L-Arabinose <=> L-Ribulose (R01761, EC 5.3.1.4). Catalysed by L-arabinose isomerase: araA_1 (Psuf_078510), araA_2 (Psuf_084250).
L-Ribulose <=> L-Ribulose 5-phosphate. ATP + L-Ribulose <=> ADP + L-Ribulose 5-phosphate (R02439, EC 2.7.1.16). Catalysed by L-ribulokinase: araB.
L-Ribulose 5-phosphate <=> L-Xylulose 5-phosphate (R03244, EC 5.1.3.22). Catalysed by L-ribulose-5-phosphate 3-epimerase: Psuf_059930, Psuf_015700.
L-Ribulose 5-phosphate <=> D-Xylulose 5-phosphate (R05850, EC 5.1.3.4). Catalysed by L-ribulose-5-phosphate 4-epimerase: Psuf_050870, araD (Psuf_072430).

## Modules complete in this genome
Glucuronate degradation, glucuronate => pyruvate + glyceraldehyde-3P (M00061)
